L-asparagine degradation I

Organism: Dioscorea rotundata
Source: DrotundataCyc enzyme list, placed on PMN pathways by enzyme name (computationally predicted pathway/genome database)

Identifier: ASPARAGINE-DEG1-PWY
Pathway class: L-asparagine Degradation
Evidence in the reference record: experimental

Summary (from the reference record of this pathway):
Asparagine is the first amino acid discovered in plants. It is the major nitrogen transport and storage compound. In plants, asparagine is further metabolized in two routes, via asparaginase (see asparagine degradation I) or asparagine aminotransferase (see asparagine degradation II). Studies in pea suggested that the predominant route differs in different tissues. The asparaginase pathway predominates in seeds, whereas the aminotransferase pathway predominates in leaves. In the asparaginase pathway, as depicted here, asparagine is deaminated to release aspartate and ammonia. The liberated ammonia is reassimilated and utilized in synthesis of all nitrogen-containing-compounds of the cell and in particular the amino acids. In plants, there is no evidence that the other product aspartate is further metabolized to phosphoenolpyruvate as depicted in the MetaCyc human pathway (asparagine degradation I).

Reactions in order:
1. L-asparagine + H2O => L-aspartate + ammonium (EC 3.5.1.38, 3.5.1.1; ASPARAGHYD-RXN; location: periplasm (sensu Gram-negative Bacteria), cytosol)
   enzyme: L-asparaginase, encoded by DRNTG_31978, DRNTG_16539
   enzyme: asparaginase, encoded by DRNTG_29847, DRNTG_06236

Genes (4): DRNTG_31978, DRNTG_16539, DRNTG_29847, DRNTG_06236
